A KEGG organism pathway
Organism: Nakaseomyces glabratus (Eukaryotes > Fungi > Ascomycetes > Saccharomycetes)
Genes are placed on KEGG's reference pathway by orthology. The organism may not use every step.

Reactions:
* L-Aspartate => 4-Phospho-L-aspartate. ATP + L-Aspartate <=> ADP + 4-Phospho-L-aspartate (R00480, EC 2.7.2.4). Catalysed by aspartate kinase: HOM3 (2889739).
* Sulfate => Adenylyl sulfate. ATP + Sulfate <=> Diphosphate + Adenylyl sulfate (R00529, EC 2.7.7.4). Catalysed by sulfate adenylyltransferase: MET3 (2886500).

Other genes on the map:
* HOM2 (2887329): HOM2 [K00133; EC 1.2.1.11]

Compounds on the reference map, across all species:
S-Adenosyl-L-methionine; Pyruvate; L-Aspartate; Sulfate; L-Arginine; L-Serine; L-Tyrosine; L-Threonine; Adenylyl sulfate; L-Aspartate 4-semialdehyde; Isonocardicin A; 3-(4-Hydroxyphenyl)pyruvate; Nocardicin E; Nocardicin A; 4-Phospho-L-aspartate; (S)-4-Hydroxymandelate; 4-Hydroxyphenylglyoxylate; 2,3,4,5-Tetrahydrodipicolinate; N-Acetyl-L-2-amino-6-oxopimelate; L-4-Hydroxyphenylglycine; SQ 26180; Nocardicin C; Isonocardicin C; Nocardicin G; (2S,4S)-4-Hydroxy-2,3,4,5-tetrahydrodipicolinate; C20911; C20912; C20913; C20914; C20915; C20916; Tabtoxin; Tabtoxinine-beta-lactam; Isotabtoxin; Tabtoxinine-delta-lactam; N1-Acetyl-tabtoxinine-beta-lactam; Sulfazecin; MM 42842; 3alpha-Hydroxy-3-aminoacylmonobactamic acid

This pathway is Monobactam biosynthesis - Nakaseomyces glabratus.
KEGG pathway cgr00261
Class: Metabolism > Biosynthesis of other secondary metabolites

Monobactams are beta-lactam antibiotics containing a monocyclic beta-lactam nucleus, which is structurally different from penicillin and cephalosporin core structures with another fused ring. This diagram shows biosynthesis of nocardicin A, a naturally occurring monobactam, via the pentapeptide formed by condensation of L-4-hydroxyphenylglycine (L-pHPG), L-arginine and L-serine. Other naturally occurring monobactams are also shown but the biosynthetic pathway is not yet fully characterized. Sulfazecin and other 3-aminomonobactamic acid derivatives are derived from serine or threonine, and tabtoxinine-beta-lactam is a phytotoxin. Aztreonam, a synthetic monobactam originally isolated as SQ 26,180 from Chromobacterium violaceum, is the first clinically used monobactam.

Related pathways:
* Alanine, aspartate and glutamate metabolism; Glycine, serine and threonine metabolism; Lysine biosynthesis; Phenylalanine, tyrosine and tryptophan biosynthesis
